# LPERR09G07060 targets

Organism: Leersia perrieri
Source: PlantRegMap
Method: promoter scan with the factor's binding motif, no further support

Genes with the motif in their promoter (886):
EPlLPEG00000000172, EPlLPEG00000000218, EPlLPEG00000000227, EPlLPEG00000000238, EPlLPEG00000000258, EPlLPEG00000000279, EPlLPEG00000000647, EPlLPEG00000000724, EPlLPEG00000000964, EPlLPEG00000001188, EPlLPEG00000001222, EPlLPEG00000001328, EPlLPEG00000001333, EPlLPEG00000001391, EPlLPEG00000001482, EPlLPEG00000001488, EPlLPEG00000001502, EPlLPEG00000001529, EPlLPEG00000001731, EPlLPEG00000001769, EPlLPEG00000001840, EPlLPEG00000001912, EPlLPEG00000001924, EPlLPEG00000001941, LPERR01G00260,
LPERR01G00280, LPERR01G01080, LPERR01G01290, LPERR01G01870, LPERR01G01950, LPERR01G02140, LPERR01G02340, LPERR01G02570, LPERR01G02580, LPERR01G02680, LPERR01G02870, LPERR01G03030, LPERR01G03890, LPERR01G04170, LPERR01G04180, LPERR01G04260, LPERR01G04460, LPERR01G04850, LPERR01G04940, LPERR01G04950, LPERR01G05540, LPERR01G06310, LPERR01G06320, LPERR01G07110, LPERR01G07690,
LPERR01G08190, LPERR01G08240, LPERR01G08680, LPERR01G09170, LPERR01G09610, LPERR01G09720, LPERR01G11400, LPERR01G11530, LPERR01G12050, LPERR01G12300, LPERR01G12670, LPERR01G12760, LPERR01G13270, LPERR01G13350, LPERR01G13550, LPERR01G14630, LPERR01G14770, LPERR01G15280, LPERR01G15690, LPERR01G15700, LPERR01G16570, LPERR01G16760, LPERR01G16920, LPERR01G17060, LPERR01G17110,
LPERR01G17120, LPERR01G17200, LPERR01G17240, LPERR01G17250, LPERR01G17640, LPERR01G17650, LPERR01G17900, LPERR01G18250, LPERR01G18320, LPERR01G18390, LPERR01G18400, LPERR01G18760, LPERR01G19480, LPERR01G19620, LPERR01G19660, LPERR01G19800, LPERR01G19930, LPERR01G20520, LPERR01G21970, LPERR01G22570, LPERR01G22660, LPERR01G23000, LPERR01G23230, LPERR01G23530, LPERR01G23760,
LPERR01G24350, LPERR01G24530, LPERR01G24700, LPERR01G24830, LPERR01G25000, LPERR01G26150, LPERR01G26160, LPERR01G26530, LPERR01G26580, LPERR01G26850, LPERR01G27440, LPERR01G27570, LPERR01G27680, LPERR01G27910, LPERR01G28140, LPERR01G28450, LPERR01G30680, LPERR01G31160, LPERR01G31300, LPERR01G31310, LPERR01G31400, LPERR01G31740, LPERR01G31880, LPERR01G31910, LPERR01G32360,
LPERR01G32450, LPERR01G32570, LPERR01G32630, LPERR01G32740, LPERR01G32950, LPERR01G33040, LPERR01G33050, LPERR01G33060, LPERR01G33300, LPERR01G33500, LPERR01G33510, LPERR01G34990, LPERR01G35150, LPERR01G35210, LPERR01G35690, LPERR01G35980, LPERR01G35990, LPERR01G36550, LPERR01G36790, LPERR01G37990, LPERR01G38810, LPERR01G38890, LPERR01G39210, LPERR01G39380, LPERR01G39600,
LPERR01G39820, LPERR02G00790, LPERR02G01390, LPERR02G01550, LPERR02G02480, LPERR02G03120, LPERR02G03130, LPERR02G03140, LPERR02G03490, LPERR02G03510, LPERR02G03720, LPERR02G04360, LPERR02G04400, LPERR02G04470, LPERR02G04660, LPERR02G04920, LPERR02G05510, LPERR02G05580, LPERR02G05710, LPERR02G05720, LPERR02G06890, LPERR02G07080, LPERR02G07350, LPERR02G07470, LPERR02G09450,
LPERR02G09500, LPERR02G09820, LPERR02G10000, LPERR02G10080, LPERR02G10560, LPERR02G11360, LPERR02G11490, LPERR02G11710, LPERR02G12620, LPERR02G12710, LPERR02G13040, LPERR02G14090, LPERR02G14250, LPERR02G14440, LPERR02G14490, LPERR02G14520, LPERR02G14870, LPERR02G15220, LPERR02G15680, LPERR02G15960, LPERR02G16190, LPERR02G16290, LPERR02G17390, LPERR02G18100, LPERR02G18340,
LPERR02G18470, LPERR02G19140, LPERR02G19190, LPERR02G19650, LPERR02G20330, LPERR02G20350, LPERR02G22400, LPERR02G23060, LPERR02G23090, LPERR02G23220, LPERR02G23230, LPERR02G23310, LPERR02G23470, LPERR02G24390, LPERR02G24440, LPERR02G24600, LPERR02G24800, LPERR02G26120, LPERR02G26620, LPERR02G26860, LPERR02G27220, LPERR02G27310, LPERR02G27430, LPERR02G27720, LPERR02G27870,
LPERR02G28180, LPERR02G28210, LPERR02G28960, LPERR02G29110, LPERR02G29440, LPERR02G29470, LPERR02G29480, LPERR02G29970, LPERR02G30650, LPERR02G30670, LPERR02G30680, LPERR02G31500, LPERR02G31840, LPERR03G00020, LPERR03G00320, LPERR03G01460, LPERR03G01700, LPERR03G02370, LPERR03G02530, LPERR03G02760, LPERR03G03420, LPERR03G03440, LPERR03G03750, LPERR03G04020, LPERR03G04090,
LPERR03G04940, LPERR03G05050, LPERR03G05220, LPERR03G05280, LPERR03G05330, LPERR03G05430, LPERR03G05840, LPERR03G05900, LPERR03G05930, LPERR03G06470, LPERR03G06560, LPERR03G07000, LPERR03G07130, LPERR03G07390, LPERR03G07760, LPERR03G07770, LPERR03G07940, LPERR03G08320, LPERR03G08380, LPERR03G08480, LPERR03G08680, LPERR03G08900, LPERR03G08950, LPERR03G09130, LPERR03G09160,
LPERR03G09650, LPERR03G09670, LPERR03G10430, LPERR03G11290, LPERR03G11640, LPERR03G11860, LPERR03G12940, LPERR03G12980, LPERR03G13720, LPERR03G14640, LPERR03G14860, LPERR03G15150, LPERR03G15670, LPERR03G15930, LPERR03G16250, LPERR03G16310, LPERR03G16510, LPERR03G16550, LPERR03G16560, LPERR03G16920, LPERR03G17600, LPERR03G18290, LPERR03G18530, LPERR03G19130, LPERR03G20150,
LPERR03G20440, LPERR03G20630, LPERR03G21260, LPERR03G21380, LPERR03G21560, LPERR03G22540, LPERR03G22690, LPERR03G22850, LPERR03G22990, LPERR03G23090, LPERR03G23280, LPERR03G23360, LPERR03G23400, LPERR03G23470, LPERR03G24060, LPERR03G24140, LPERR03G24690, LPERR03G24750, LPERR03G24920, LPERR03G25560, LPERR03G25890, LPERR03G25900, LPERR03G26210, LPERR03G26460, LPERR03G26820,
LPERR03G26870, LPERR03G27030, LPERR03G27110, LPERR03G27510, LPERR03G27540, LPERR03G27590, LPERR03G27740, LPERR03G27970, LPERR03G28010, LPERR03G28040, LPERR03G28190, LPERR03G28200, LPERR03G28250, LPERR03G28300, LPERR03G29910, LPERR03G30040, LPERR03G30220, LPERR03G30270, LPERR03G31540, LPERR03G31550, LPERR03G31760, LPERR03G32080, LPERR03G32500, LPERR03G32800, LPERR03G33050,
LPERR03G33070, LPERR03G33270, LPERR03G34190, LPERR03G34290, LPERR03G35740, LPERR04G00060, LPERR04G00310, LPERR04G01170, LPERR04G01350, LPERR04G01480, LPERR04G02260, LPERR04G03940, LPERR04G05680, LPERR04G05690, LPERR04G05740, LPERR04G05880, LPERR04G05990, LPERR04G06070, LPERR04G06390, LPERR04G06540, LPERR04G06580, LPERR04G06880, LPERR04G07100, LPERR04G07390, LPERR04G07500,
LPERR04G07550, LPERR04G07630, LPERR04G07730, LPERR04G07780, LPERR04G08260, LPERR04G08490, LPERR04G08880, LPERR04G09190, LPERR04G09460, LPERR04G09570, LPERR04G09850, LPERR04G10290, LPERR04G10350, LPERR04G10750, LPERR04G10870, LPERR04G10970, LPERR04G11250, LPERR04G11300, LPERR04G11360, LPERR04G11620, LPERR04G12150, LPERR04G12530, LPERR04G12810, LPERR04G13570, LPERR04G14720,
LPERR04G15330, LPERR04G16650, LPERR04G17390, LPERR04G17780, LPERR04G18250, LPERR04G18900, LPERR04G18920, LPERR04G18930, LPERR04G19040, LPERR04G19100, LPERR04G19440, LPERR04G19840, LPERR04G19900, LPERR04G19990, LPERR04G20230, LPERR04G20430, LPERR04G20470, LPERR04G20530, LPERR04G20890, LPERR04G21670, LPERR04G21900, LPERR04G22200, LPERR04G22210, LPERR04G22310, LPERR04G22330,
LPERR04G22420, LPERR04G22580, LPERR04G23310, LPERR04G23460, LPERR04G23610, LPERR04G24020, LPERR04G24760, LPERR04G25010, LPERR04G25580, LPERR04G26350, LPERR04G26410, LPERR05G00360, LPERR05G01450, LPERR05G01720, LPERR05G02160, LPERR05G02280, LPERR05G03040, LPERR05G03530, LPERR05G03890, LPERR05G04520, LPERR05G04850, LPERR05G05670, LPERR05G05920, LPERR05G06180, LPERR05G06420,
LPERR05G07030, LPERR05G07120, LPERR05G07170, LPERR05G07440, LPERR05G07640, LPERR05G07750, LPERR05G08140, LPERR05G08790, LPERR05G09290, LPERR05G10080, LPERR05G10360, LPERR05G10460, LPERR05G11440, LPERR05G11870, LPERR05G12880, LPERR05G13200, LPERR05G13270, LPERR05G13360, LPERR05G13730, LPERR05G13780, LPERR05G13790, LPERR05G13820, LPERR05G14210, LPERR05G15060, LPERR05G15090,
LPERR05G15680, LPERR05G15920, LPERR05G17090, LPERR05G17320, LPERR05G17970, LPERR05G18560, LPERR05G18800, LPERR05G19290, LPERR05G19420, LPERR05G19580, LPERR05G19640, LPERR05G19980, LPERR05G20010, LPERR05G20030, LPERR05G20120, LPERR05G21040, LPERR05G21210, LPERR05G21590, LPERR05G21850, LPERR05G22330, LPERR05G22420, LPERR05G22430, LPERR05G22470, LPERR05G22490, LPERR05G22830,
LPERR06G00690, LPERR06G00930, LPERR06G01430, LPERR06G01500, LPERR06G01560, LPERR06G01570, LPERR06G02320, LPERR06G03320, LPERR06G03550, LPERR06G03590, LPERR06G03660, LPERR06G03820, LPERR06G03960, LPERR06G04000, LPERR06G04170, LPERR06G04730, LPERR06G04830, LPERR06G06220, LPERR06G06430, LPERR06G06990, LPERR06G07290, LPERR06G07390, LPERR06G07440, LPERR06G08000, LPERR06G08840,
LPERR06G09310, LPERR06G09320, LPERR06G09450, LPERR06G09540, LPERR06G09560, LPERR06G09720, LPERR06G09820, LPERR06G10530, LPERR06G10980, LPERR06G11420, LPERR06G11640, LPERR06G11870, LPERR06G12370, LPERR06G12640, LPERR06G12750, LPERR06G12790, LPERR06G12800, LPERR06G13160, LPERR06G13470, LPERR06G13630, LPERR06G13810, LPERR06G13990, LPERR06G14150, LPERR06G14210, LPERR06G15010,
LPERR06G15670, LPERR06G15750, LPERR06G15970, LPERR06G16370, LPERR06G17060, LPERR06G17170, LPERR06G17350, LPERR06G17730, LPERR06G18380, LPERR06G18390, LPERR06G18640, LPERR06G19790, LPERR06G19800, LPERR06G19810, LPERR06G19850, LPERR06G20110, LPERR06G20680, LPERR06G20890, LPERR06G21990, LPERR06G22300, LPERR06G22320, LPERR06G22370, LPERR06G22440, LPERR06G22490, LPERR06G22880,
LPERR06G22970, LPERR06G23540, LPERR06G23690, LPERR07G00140, LPERR07G00450, LPERR07G01170, LPERR07G01370, LPERR07G01500, LPERR07G01780, LPERR07G02990, LPERR07G03360, LPERR07G03650, LPERR07G03820, LPERR07G04340, LPERR07G04370, LPERR07G04650, LPERR07G05080, LPERR07G05150, LPERR07G05520, LPERR07G05600, LPERR07G05620, LPERR07G05980, LPERR07G06380, LPERR07G06400, LPERR07G06430,
LPERR07G06530, LPERR07G07220, LPERR07G07320, LPERR07G07600, LPERR07G08270, LPERR07G08320, LPERR07G09610, LPERR07G09710, LPERR07G10500, LPERR07G10730, LPERR07G11290, LPERR07G11350, LPERR07G11440, LPERR07G12830, LPERR07G13130, LPERR07G13750, LPERR07G13820, LPERR07G14010, LPERR07G14750, LPERR07G14810, LPERR07G15100, LPERR07G15220, LPERR07G15450, LPERR07G15620, LPERR07G15660,
LPERR07G15760, LPERR07G15850, LPERR07G16110, LPERR07G16390, LPERR07G16440, LPERR07G17390, LPERR07G17810, LPERR07G17870, LPERR07G17950, LPERR07G18330, LPERR07G18460, LPERR07G18670, LPERR07G19060, LPERR07G19410, LPERR07G19570, LPERR07G19660, LPERR07G19770, LPERR07G20640, LPERR07G20660, LPERR07G20880, LPERR07G22720, LPERR07G22890, LPERR07G23640, LPERR07G24040, LPERR08G01140,
LPERR08G01630, LPERR08G02480, LPERR08G02540, LPERR08G02950, LPERR08G03180, LPERR08G04780, LPERR08G04870, LPERR08G05740, LPERR08G06090, LPERR08G06560, LPERR08G06910, LPERR08G07100, LPERR08G08020, LPERR08G08160, LPERR08G08240, LPERR08G09450, LPERR08G10260, LPERR08G10770, LPERR08G10810, LPERR08G10840, LPERR08G11100, LPERR08G11220, LPERR08G12100, LPERR08G12110, LPERR08G12710,
LPERR08G12750, LPERR08G12880, LPERR08G13310, LPERR08G13720, LPERR08G13920, LPERR08G14050, LPERR08G14560, LPERR08G15100, LPERR08G15130, LPERR08G15320, LPERR08G15630, LPERR08G15690, LPERR08G15720, LPERR08G15910, LPERR08G16480, LPERR08G16490, LPERR08G17850, LPERR08G18310, LPERR08G18500, LPERR08G18510, LPERR08G18610, LPERR08G18900, LPERR08G19250, LPERR08G19350, LPERR08G19610,
LPERR08G19890, LPERR08G20100, LPERR09G00280, LPERR09G01570, LPERR09G01680, LPERR09G02770, LPERR09G02880, LPERR09G03090, LPERR09G03500, LPERR09G03600, LPERR09G03760, LPERR09G03780, LPERR09G04360, LPERR09G04590, LPERR09G04940, LPERR09G05320, LPERR09G05690, LPERR09G06530, LPERR09G07140, LPERR09G08870, LPERR09G09460, LPERR09G09750, LPERR09G10640, LPERR09G11560, LPERR09G11680,
LPERR09G11690, LPERR09G11720, LPERR09G12430, LPERR09G12690, LPERR09G13410, LPERR09G13510, LPERR09G13650, LPERR09G14000, LPERR09G14030, LPERR09G14060, LPERR09G15200, LPERR09G15210, LPERR09G15260, LPERR09G15500, LPERR10G00410, LPERR10G01030, LPERR10G01130, LPERR10G03160, LPERR10G03420, LPERR10G03530, LPERR10G04930, LPERR10G04940, LPERR10G05150, LPERR10G05180, LPERR10G05600,
LPERR10G05900, LPERR10G06350, LPERR10G06440, LPERR10G06580, LPERR10G07490, LPERR10G07510, LPERR10G07850, LPERR10G07940, LPERR10G08060, LPERR10G08290, LPERR10G08390, LPERR10G08430, LPERR10G08820, LPERR10G08870, LPERR10G08900, LPERR10G09010, LPERR10G09810, LPERR10G10540, LPERR10G10680, LPERR10G10950, LPERR10G11270, LPERR10G11890, LPERR10G12160, LPERR10G12170, LPERR10G12200,
LPERR10G12360, LPERR10G13850, LPERR10G15270, LPERR10G15500, LPERR11G00820, LPERR11G00890, LPERR11G01240, LPERR11G01340, LPERR11G01550, LPERR11G01820, LPERR11G01940, LPERR11G01990, LPERR11G02120, LPERR11G02580, LPERR11G02600, LPERR11G02650, LPERR11G02940, LPERR11G03430, LPERR11G03590, LPERR11G04280, LPERR11G04460, LPERR11G04610, LPERR11G04680, LPERR11G05090, LPERR11G05460,
LPERR11G06050, LPERR11G06090, LPERR11G06610, LPERR11G06900, LPERR11G07120, LPERR11G07250, LPERR11G07700, LPERR11G08690, LPERR11G08810, LPERR11G09450, LPERR11G09840, LPERR11G10180, LPERR11G10240, LPERR11G10330, LPERR11G10800, LPERR11G12320, LPERR11G12380, LPERR11G12560, LPERR11G12610, LPERR11G13060, LPERR11G13150, LPERR11G13590, LPERR11G13850, LPERR11G14240, LPERR11G14370,
LPERR11G16600, LPERR11G16870, LPERR11G17520, LPERR11G17770, LPERR11G18180, LPERR11G18190, LPERR11G19010, LPERR11G19360, LPERR11G20320, LPERR12G00640, LPERR12G00660, LPERR12G00730, LPERR12G00900, LPERR12G00950, LPERR12G02070, LPERR12G02160, LPERR12G02410, LPERR12G02660, LPERR12G03120, LPERR12G03330, LPERR12G03490, LPERR12G03620, LPERR12G03840, LPERR12G04270, LPERR12G04390,
LPERR12G04440, LPERR12G04680, LPERR12G04730, LPERR12G04770, LPERR12G04930, LPERR12G07140, LPERR12G07180, LPERR12G07480, LPERR12G07810, LPERR12G08540, LPERR12G08610, LPERR12G08940, LPERR12G09580, LPERR12G09840, LPERR12G09900, LPERR12G10270, LPERR12G11880, LPERR12G11940, LPERR12G12240, LPERR12G12250, LPERR12G12260, LPERR12G12480, LPERR12G12540, LPERR12G13760, LPERR12G13840,
LPERR12G14180, LPERR12G14220, LPERR12G14280, LPERR12G14600, LPERR12G15060, LPERR12G15620, LPERR12G15880, LPERR12G16200, LPERR12G16320, LPERR12G16490, PFK
